Target: Creld1
Organism: Rattus norvegicus (translated from human by orthology)
Identifier: Q4V7F2
Protein name: Protein disulfide isomerase Creld1

Regulation collected from pathway and interaction resources:
1. Signalling regulators without a cited paper, each activates Creld1: Rtn3 [Wang]
2. Binding partners, no direction known: A6HZB5 [HPRD, SPIKE; PMID 16169070]; Atp5mf [HPRD, SPIKE; PMID 16169070]; Cops6 [HPRD, SPIKE; PMID 16169070]; Eef1g [HPRD, SPIKE; PMID 16169070]; Eif6 [HPRD, SPIKE; PMID 16169070]; Gdf9 [HPRD, SPIKE; PMID 16169070]; Kat5 [HPRD, SPIKE; PMID 16169070]; Ptn [HPRD, SPIKE; PMID 16169070, 16713569]; Setdb1 [HPRD, SPIKE; PMID 16169070]